Mismatch repair - Segatella hominis
KEGG pathway shoi03430
Organism: Segatella hominis (Prokaryotes > Bacteria > Bacteroidota > Segatella)
The steps and any description are KEGG's general ones. This genome's genes are matched to them by orthology.
Only part of this genome's gene assignments is listed here.
Class: Genetic Information Processing > Replication and repair

DNA mismatch repair (MMR) is a highly conserved biological pathway that plays a key role in maintaining genomic stability. MMR corrects DNA mismatches generated during DNA replication, thereby preventing mutations from becoming permanent in dividing cells. MMR also suppresses homologous recombination and was recently shown to play a role in DNA damage signaling. Defects in MMR are associated with genome-wide instability, predisposition to certain types of cancer including HNPCC, resistance to certain chemotherapeutic agents, and abnormalities in meiosis and sterility in mammalian systems. The Escherichia coli MMR pathway has been extensively studied and is well characterized. In E. coli, the mismatch-activated MutS-MutL-ATP complex licenses MutH to incise the nearest unmethylated GATC sequence. UvrD and an exonuclease generate a gap. This gap is filled by pol III and DNA ligase. The GATC sites are then methylated by Dam. Several human MMR proteins have been identified based on their homology to E. coli MMR proteins. These include human homologs of MutS and MutL. Although E. coli MutS and MutL proteins are homodimers, human MutS and MutL homologs are heterodimers. The role of hemimethylated dGATC sites as a signal for strand discrimination is not conserved from E. coli to human. Human MMR is presumed to be nick-directed in vivo, and is thought to discriminate daughter and template strands using a strand-specific nick.

Genes:
- ligA (KUA50_004570): DNA ligase (NAD+) [K01972; EC 6.5.1.2]
- dnaE (KUA50_015060): DNA polymerase III subunit alpha [K02337; EC 2.7.7.7]
- dnaN (KUA50_002905): DNA polymerase III subunit beta [K02338; EC 2.7.7.7]
- holA (KUA50_006930): DNA polymerase III subunit delta [K02340; EC 2.7.7.7]
- KUA50_006080: single-stranded DNA-binding protein [K03111]
- mutS (KUA50_011710): DNA mismatch repair protein MutS [K03555]
- mutL (KUA50_008505): DNA mismatch repair protein MutL [K03572]
- xseA (KUA50_000665): exodeoxyribonuclease VII large subunit [K03601; EC 3.1.11.6]
- xseB (KUA50_000670): exodeoxyribonuclease VII small subunit [K03602; EC 3.1.11.6]
- recJ (KUA50_006550): single-stranded-DNA-specific exonuclease [K07462; EC 3.1.-.-]
